Threonine biosynthesis in Sulfuritortus calidifontis J1A

Genome GCF_003967275.1 (Betaproteobacteria); 2 of 3 orthologous groups present.

- SrkA, Homoserine kinase (COG2334; EC 2.7.1.39): EL388_RS04095 (WP_126460026.1, 330 aa), EL388_RS10225 (WP_126463172.1, 317 aa)
- ThrC, Threonine synthase (COG0498; EC 4.2.3.1): EL388_RS05485 (WP_126460774.1, 477 aa)
Not found in this genome: ThrB (COG0083)
